7,8-dihydroneopterin triphosphate biosynthesis in Parafrankia irregularis

Class: Cofactor biosynthesis. Proteins placed by automatic annotation (unreviewed entries).

Sub-pathway: 7,8-dihydroneopterin triphosphate from GTP
Step 1 of 1: GTP cyclohydrolase I (EC 3.5.4.16). Genes: folE (Ga0074812_11923, A0A0S4QRY3)
  GTP + H2O = 7,8-dihydroneopterin 3'-triphosphate + formate + H(+) [RHEA:17473]
